Hydrogen sulfide biosynthesis in Phaseolus vulgaris

Class: Sulfur metabolism. Proteins placed by automatic annotation (unreviewed entries).

Sub-pathway: sulfite from sulfate
Step 2 of 3: adenylyl-sulfate kinase (EC 2.7.1.25). Genes: PHAVU_003G235300g (V7CFZ8), PHAVU_002G010900g (V7CIJ3), PHAVU_001G111000g (V7CUX9)
  adenosine 5'-phosphosulfate + ATP = 3'-phosphoadenylyl sulfate + ADP + H(+) [RHEA:24152]
